# Tryptophan metabolism - Flavihumibacter rivuli
KEGG pathway flv00380
Organism: Flavihumibacter rivuli (Prokaryotes > Bacteria > Bacteroidota > Flavihumibacter)
Derived from the reference map by orthology, which does not show that the pathway is active here.
Class: Metabolism > Amino acid metabolism

Reactions:
L-Tryptophan => L-Formylkynurenine. L-Tryptophan + Oxygen <=> L-Formylkynurenine (R00678, EC 1.13.11.11). Catalysed by tryptophan 2,3-dioxygenase: KJS94_16935.
3-Hydroxy-L-kynurenine => 3-Hydroxyanthranilate. 3-Hydroxy-L-kynurenine + H2O <=> 3-Hydroxyanthranilate + L-Alanine (R02668, EC 3.7.1.3). Catalysed by kynureninase: kynU (KJS94_00780).
3-Hydroxyanthranilate => Cinnavalininate. 2 3-Hydroxyanthranilate + 4 Oxygen <=> Cinnavalininate + 2 Superoxide + 2 Hydrogen peroxide + 2 H+ (R02670, EC 1.11.1.21). Catalysed by catalase-peroxidase: katG (KJS94_06080).
Indole-3-acetaldehyde => Indole-3-acetate. Indole-3-acetaldehyde + NAD+ + H2O <=> Indole-3-acetate + NADH + H+ (R02678, EC 1.2.1.3). Catalysed by aldehyde dehydrogenase (NAD+): KJS94_15810.
(Indol-3-yl)acetamide => Indole-3-acetate. (Indol-3-yl)acetamide + H2O <=> Indole-3-acetate + Ammonia (R03096, EC 3.5.1.4). Catalysed by amidase: KJS94_15230.
L-Formylkynurenine => Formylanthranilate. L-Formylkynurenine + H2O <=> Formylanthranilate + L-Alanine (R03936, EC 3.7.1.3). Catalysed by kynureninase: kynU.
L-Kynurenine => Anthranilate. L-Kynurenine + H2O <=> Anthranilate + L-Alanine (R00987, EC 3.7.1.3). Catalysed by kynureninase: kynU.
3-Hydroxykynurenamine => 4,8-Dihydroxyquinoline. 3-Hydroxykynurenamine + Oxygen <=> 4,8-Dihydroxyquinoline + Ammonia + Hydrogen peroxide (R04907, EC 1.4.3.4). Catalysed by monoamine oxidase: KJS94_17645.
2-Oxoadipate => Glutaryl-CoA. 2-Oxoadipate + CoA + NAD+ <=> Glutaryl-CoA + CO2 + NADH + H+ (R01933, EC 1.2.1.-). Catalysed by dihydrolipoyl dehydrogenase: lpdA (KJS94_07200); 2-oxoglutarate dehydrogenase E2 component (dihydrolipoamide succinyltransferase): KJS94_07255, odhB (KJS94_08305).
Glutaryl-CoA => Crotonoyl-CoA. Glutaryl-CoA + Electron-transferring flavoprotein <=> Crotonoyl-CoA + Reduced electron-transferring flavoprotein + CO2 (R02488, EC 1.3.8.6). Catalysed by glutaryl-CoA dehydrogenase: KJS94_00795.
Acetoacetyl-CoA => Acetyl-CoA. 2 Acetyl-CoA <=> CoA + Acetoacetyl-CoA (R00238, EC 2.3.1.9). Catalysed by acetyl-CoA C-acetyltransferase: KJS94_04770.
5-Hydroxykynurenamine => 4,6-Dihydroxyquinoline. 5-Hydroxykynurenamine + H2O + Oxygen <=> 4,6-Dihydroxyquinoline + Ammonia + Hydrogen peroxide + H2O (R04908, EC 1.4.3.4). Catalysed by monoamine oxidase: KJS94_17645.
Serotonin => 5-Hydroxyindoleacetaldehyde. Serotonin + H2O + Oxygen <=> 5-Hydroxyindoleacetaldehyde + Ammonia + Hydrogen peroxide (R02908, EC 1.4.3.4). Catalysed by monoamine oxidase: KJS94_17645.
5-Hydroxyindoleacetaldehyde => 5-Hydroxyindoleacetate. 5-Hydroxyindoleacetaldehyde + NAD+ + H2O <=> 5-Hydroxyindoleacetate + H+ + NADH (R04903, EC 1.2.1.3). Catalysed by aldehyde dehydrogenase (NAD+): KJS94_15810.
Tryptamine => Indole-3-acetaldehyde. Tryptamine + H2O + Oxygen <=> Indole-3-acetaldehyde + Ammonia + Hydrogen peroxide (R02173, EC 1.4.3.4). Catalysed by monoamine oxidase: KJS94_17645.

Compounds on the reference map, across all species:
Acetyl-CoA; L-Tryptophan; Anthranilate; 2-Oxoadipate; L-Kynurenine; Indolepyruvate; Acetoacetyl-CoA; Tryptamine; Indole; Glutaryl-CoA; 3-Hydroxyanthranilate; Indole-3-acetaldehyde; 5-Hydroxy-L-tryptophan; Serotonin; Crotonoyl-CoA; Indole-3-acetate; Indole-3-ethanol; N-Acetylserotonin; 7,8-Dihydroxykynurenate; (S)-3-Hydroxybutanoyl-CoA; 7,8-Dihydro-7,8-dihydroxykynurenate; 4-(2-Aminophenyl)-2,4-dioxobutanoate; Melatonin; 4-Hydroxy-2-quinolinecarboxylic acid; 2-Aminophenol; 2-Aminophenoxazin-3-one; N-Acetylisatin; 2-Aminomuconate; N-Acetylindoxyl; Xanthurenic acid; (Indol-3-yl)acetamide; L-Formylkynurenine; 2,3-Dihydroxyindole; Indole-3-acetaldehyde oxime; 3-Indoleacetonitrile; 3-Hydroxy-L-kynurenine; (Indol-3-yl)glycolaldehyde; gamma-Oxalocrotonate; 2-Formylaminobenzaldehyde; Quinolinate; 2-Aminomuconate semialdehyde; 2-Amino-3-carboxymuconate semialdehyde; 5-Hydroxyindoleacetaldehyde; 5-Hydroxyindoleacetate; 3-Hydroxykynurenamine; 4,8-Dihydroxyquinoline; 5-Hydroxykynurenamine; 4,6-Dihydroxyquinoline; Cinnavalininate; 5-(3'-Carboxy-3'-oxopropenyl)-4,6-dihydroxypicolinate; Formyl-N-acetyl-5-methoxykynurenamine; 6-Hydroxymelatonin; 3-Methylindolepyruvate; 4-(2-Amino-3-hydroxyphenyl)-2,4-dioxobutanoate; 5-Hydroxyindolepyruvate; Formyl-5-hydroxykynurenamine; 5-Hydroxy-N-formylkynurenine; 5-Hydroxykynurenine; 4-(2-Amino-5-hydroxyphenyl)-2,4-dioxobutanoate; Formylanthranilate; 5-(2'-Formylethyl)-4,6-dihydroxypicolinate; 5-(2'-Carboxyethyl)-4,6-dihydroxypicolinate; 5-(3'-Carboxy-3'-oxopropyl)-4,6-dihydroxypicolinate; Indoxyl; 5-Methoxytryptamine; 5-Methoxyindoleacetate; 6-Hydroxykynurenate; 8-Methoxykynurenate; 3-Methoxyanthranilate; 5-Hydroxyindoleacetylglycine; 3-Methyldioxyindole; 2-Formaminobenzoylacetate; Glucobrassicin; N-Methylserotonin; N-Methyltryptamine; Skatole; Picolinic acid; Indolylmethylthiohydroximate; Indolylmethyl-desulfoglucosinolate; S-(Indolylmethylthiohydroximoyl)-L-cysteine; N-Hydroxyl-tryptamine; (R)-(Indol-3-yl)lactate; 2-Oxoindole-3-acetate; Didemethylasterriquinone D

Related pathways:
Glycolysis / Gluconeogenesis; Benzoate degradation; Phenylalanine, tyrosine and tryptophan biosynthesis; Aminobenzoate degradation; Nicotinate and nicotinamide metabolism
